Glyoxylate and dicarboxylate metabolism in Desulfovibrio cuneatus DSM 11391
Subsystem of EMBL GEMs Desulfovibrio cuneatus DSM 11391, a genome-scale metabolic model of Desulfovibrio cuneatus DSM 11391. It holds 3 reactions and 3 genes.
The model file names no subsystems; reactions are grouped by the subsystem or pathway that their identifiers have in BiGG, VMH, KEGG or MetaCyc, so a group may be only a fragment of its pathway.

reaction | equation | compartment | EC | gene rule | PMID
GLYCTO1: Glycolate oxidase | Glycolate + O2 => Glyoxylate + Hydrogen peroxide | cytosol | 1.1.3.15 | WP_027188223.1 | -
GLXO1: Glyoxylate oxidase | Glyoxylate + H2O + NAD+ => 2 H+ + NADH + Oxalate | cytosol | - | WP_027188717.1 | -
SPT_syn: Serine-glyoxilate aminotransferase | Glyoxylate + L-Serine <=> Glycine + Hydroxypyruvate | cytosol | 2.6.1.45 | WP_027186951.1 | -